Acetyl-CoA biosynthesis in Faecalitalea cylindroides

Class: Metabolic intermediate biosynthesis. Proteins placed by automatic annotation (unreviewed entries).

Sub-pathway: acetyl-CoA from acetate
Step 1 of 2: acetate kinase (EC 2.7.2.1). Genes: ackA (B5F14_01975, A0A1Y4M1H3)
  acetate + ATP = acetyl phosphate + ADP [RHEA:11352]
